Organism: Sesamum indicum

Inferred computationally, by protein orthology, from the curated rice pathway; names of forms and residue numbers follow that pathway's proteins.

Steps (the source gives no order; links and order are inferred where one step's product is used by another):

1. Sedoheptulose-bisphosphatase
Equation: H2O + D-sedoheptulose-1,7-bisphosphate -> Pi + D-sedoheptulose-7-phosphate
Takes place in: plastid stroma
Enzyme or catalyst: Homologues of Fructose-1,6-bisphosphatase (LOC_Os04g16680), sedoheptulose-bisphosphatase activity (EC 3.1.3.37)
Where:
  D-sedoheptulose-1,7-bisphosphate = sedoheptulose 1,7-bisphosphate(4-)
  D-sedoheptulose-7-phosphate = sedoheptulose 7-phosphate(2-)
  Homologues of Fructose-1,6-bisphosphatase (LOC_Os04g16680) = any of SBPASE, LOC105160915
Next: step 2

2. Transketolase
Equation: D-glyceraldehyde-3-phosphate + D-sedoheptulose-7-phosphate -> D-ribose-5-phosphate + D-xylulose-5-phosphate
Takes place in: plastid stroma
Enzyme or catalyst: Homologues of transketolase (LOC_OS06G04270.1), transketolase activity (EC 2.2.1.1)
Where:
  D-glyceraldehyde-3-phosphate = glyceraldehyde 3-phosphate
  D-ribose-5-phosphate = aldehydo-D-ribose 5-phosphate
  Homologues of transketolase (LOC_OS06G04270.1) = any of SIN_1013954, SIN_1025087
Next: step 12, step 3

3. Ribose 5-phosphate epimerase
Equation: D-ribose-5-phosphate -> D-ribulose-5-phosphate
Takes place in: plastid stroma
Enzyme or catalyst: Homologues of ribose-5-phosphate isomerase A (LOC_OS04G24140.1), ribose-5-phosphate isomerase activity (EC 5.3.1.6)
Where:
  Homologues of ribose-5-phosphate isomerase A (LOC_OS04G24140.1) = any of LOC105156265, LOC105160184
Next: step 4

4. Phosphoribulokinase
Equation: D-ribulose-5-phosphate + ATP -> D-ribulose-1,5-bisphosphate + ADP
Takes place in: plastid stroma
Enzyme or catalyst: LOC105159424, phosphoribulokinase activity (EC 2.7.1.19)
Where:
  D-ribulose-1,5-bisphosphate = D-ribose 1,5-bisphosphate
Next: step 5

5. Ribulose-bisphosphate carboxylase
Equation: D-ribulose-1,5-bisphosphate + CO2 + H2O -> 3PG + H+
Takes place in: plastid stroma
Enzyme or catalyst: Homologues of ribulose bisphosphate carboxylase small chain (LOC_OS12G17600.1), ribulose-bisphosphate carboxylase activity (EC 4.1.1.39)
Where:
  3PG = 3-phosphonato-D-glycerate(3-)
  Homologues of ribulose bisphosphate carboxylase small chain (LOC_OS12G17600.1) = any of LOC105178031, LOC105178030, LOC105170701
Next: step 6

6. 1,3-bisphospho-D-glycerate + ADP <=> 3-phosphoglycerate + ATP
Equation: 3PG + ATP -> ADP + 1,3-Bisphospho-D-glycerate
Takes place in: plastid stroma
Enzyme or catalyst: phosphoglycerate kinase, phosphoglycerate kinase activity (EC 2.7.2.3)
Where:
  1,3-Bisphospho-D-glycerate = 3-phosphonato-D-glyceroyl phosphate(4-)
  phosphoglycerate kinase = any of Homologues of phosphoglycerate kinase (LOC_Os01g58610), Homologues of phosphoglycerate kinase (LOC_OS02G07260.1)
  Homologues of phosphoglycerate kinase (LOC_Os01g58610) = any of LOC105168105, SIN_1014221
  Homologues of phosphoglycerate kinase (LOC_OS02G07260.1) = any of LOC105175090, LOC105168106
Follows, from another pathway: D-glyceraldehyde 3-phosphate + NAD+ + orthophosphate <=> 1,3-bisphospho-D-glycerate + NADH + H+ [cytosol]
Next: step 7

7. Glyceraldehyde-3-phosphate dehydrogenase (NAD(P)) (phosphorylating)
Equation: 1,3-Bisphospho-D-glycerate + NAD(P)H -> D-glyceraldehyde-3-phosphate + NAD(P)+ + Pi
Takes place in: plastid stroma
Enzyme or catalyst: LOC105156113, glyceraldehyde-3-phosphate dehydrogenase (phosphorylating, [NAD(P)+] ) activity (EC 1.2.1.59)
Where:
  NAD(P)H = any of NADH, NADPH
  NAD(P)+ = any of NAD+, NADP+
Follows, from another pathway: 1,3-bisphospho-D-glycerate + ADP <=> 3-phosphoglycerate + ATP [cytosol]
Next: step 2, step 8, step 9, step 11

8. D-glyceraldehyde 3-phosphate <=> dihydroxyacetone phosphate
Equation: D-glyceraldehyde-3-phosphate -> DHAP
Takes place in: plastid stroma
Enzyme or catalyst: Triosephosphate isomerase, triose-phosphate isomerase activity (EC 5.3.1.1)
Where:
  DHAP = glycerone phosphate(2-)
  Triosephosphate isomerase = any of Homologues of triosephosphate isomerase (LOC_OS09G36450.1), SIN_1001656
  Homologues of triosephosphate isomerase (LOC_OS09G36450.1) = any of SIN_1004512, TIM
Follows, from another pathway: Fructose 1,6-bisphosphate <=> dihydroxyacetone phosphate + glyceraldehyde 3-phosphate [cytosol]
Next: step 9

9. Fructose 1,6-bisphosphate <=> dihydroxyacetone phosphate + glyceraldehyde 3-phosphate
Equation: DHAP + D-glyceraldehyde-3-phosphate -> D-Fructose 1,6-bisphosphate
Takes place in: plastid stroma
Enzyme or catalyst: fructose-bisphospate aldolase, fructose-bisphosphate aldolase activity (EC 4.1.2.13)
Where:
  D-Fructose 1,6-bisphosphate = beta-D-fructofuranose 1,6-bisphosphate(4-)
  fructose-bisphospate aldolase = any of SIN_1017323, Homologues of Fructose-bisphosphate aldolase (LOC_Os01g02880 ), SIN_1014305, SIN_1012981
  Homologues of Fructose-bisphosphate aldolase (LOC_Os01g02880 ) = any of LOC105160412, SIN_1013715
Follows, from another pathway: D-glyceraldehyde 3-phosphate + NAD+ + orthophosphate <=> 1,3-bisphospho-D-glycerate + NADH + H+ [cytosol]
Next: step 10

10. Fructose-bisphosphatase
Equation: D-Fructose 1,6-bisphosphate + H2O -> Fru(6)P + Pi
Takes place in: plastid stroma
Enzyme or catalyst: fructose-1,6-bisphosphatase, fructose 1,6-bisphosphate 1-phosphatase activity (EC 3.1.3.11)
Where:
  Fru(6)P = D-fructofuranose 6-phosphate(2-)
  fructose-1,6-bisphosphatase = any of LOC105161570, SIN_1026118
Follows, from another pathway: Fructose 1,6-bisphosphate <=> dihydroxyacetone phosphate + glyceraldehyde 3-phosphate [cytosol]
Next: step 11

11. Transketolase
Equation: Fru(6)P + D-glyceraldehyde-3-phosphate -> D-xylulose-5-phosphate + D-erythrose-4-phosphate
Takes place in: plastid stroma
Enzyme or catalyst: Homologues of transketolase (LOC_OS06G04270.1), transketolase activity (EC 2.2.1.1)
Next: step 12

12. ribulose phosphate 3-epimerase
Equation: D-xylulose-5-phosphate -> D-ribulose-5-phosphate
Takes place in: plastid stroma
Enzyme or catalyst: Homologues of ribulose-phosphate 3-epimerase (LOC_OS09G32810.1), D-ribulose-phosphate 3-epimerase activity (EC 5.1.3.1)
Where:
  Homologues of ribulose-phosphate 3-epimerase (LOC_OS09G32810.1) = any of SIN_1003996, LOC105177413
Next: step 4

Genes (27): LOC105156113, LOC105156265, LOC105159424, LOC105160184, LOC105160412, LOC105160915, LOC105161570, LOC105168105, LOC105168106, LOC105170701, LOC105175090, LOC105177413, LOC105178030, LOC105178031, SBPASE, SIN_1001656, SIN_1003996, SIN_1004512, SIN_1012981, SIN_1013715, SIN_1013954, SIN_1014221, SIN_1014305, SIN_1017323, SIN_1025087, SIN_1026118, TIM

These steps make up the pathway: Calvin cycle
Plant Reactome R-SIN-1119519; GO: reductive pentose-phosphate cycle (GO:0019253)

Part of: Carbohydrate metabolism